Organism: Arabidopsis thaliana
Source: MapMan bin assignment (PLAZA 5.0)

Genes assigned to this bin (2):
- AT4G32990 (Transducin/WD40 repeat-like superfamily protein)
- emb1345 (Transducin/WD40 repeat-like superfamily protein)

MapMan bin: Coenzyme metabolism > iron-sulfur cluster assembly machinery > cytosolic CIA system > transfer phase > assembly factor (CIA1)
Identifier: 7.11.3.2.1
Parent bin: Coenzyme metabolism > iron-sulfur cluster assembly machinery > cytosolic CIA system > transfer phase
